# Exopolysaccharide biosynthesis - Kingella oralis
KEGG pathway koa00543
Organism: Kingella oralis (Prokaryotes > Bacteria > Betaproteobacteria > Kingella)
Genes are placed on KEGG's reference pathway by orthology. The organism may not use every step.
Only part of this genome's gene assignments is listed here.
Class: Metabolism > Glycan biosynthesis and metabolism

Genes:
- cysE (H3L93_04850): serine O-acetyltransferase [K00640; EC 2.3.1.30]
